One subsystem of Gut microbiome atlas model msp_0310, a genome-scale metabolic model of Barnesiella sp. An22 (metagenomic species pangenome msp_0310): 3 reactions.
The model file names no subsystems; reactions are grouped by the subsystem or pathway that their identifiers have in BiGG, VMH, KEGG or MetaCyc, so a group may be only a fragment of its pathway.

- H2O + 3-phosphoadenylylsulfate → Phosphate + H+ + APS in the cytosol. 3'-Phospho-5'-adenylyl sulfate 3'(2')-phosphohydrolase (EC 3.1.3.7), no gene assigned.
- H2O + O2 + S → H+ + Sulfite in the cytosol. Sulfur:oxygen oxidoreductase (EC 1.13.11.18), no gene assigned.
- H2O + O2 + Sulfite → H2O2 + Sulfate + H+ in the cytosol. Sulfite:oxygen oxidoreductase (EC 1.8.3.1), no gene assigned.

Subsystem: Sulfur metabolism